# Biotin metabolism - Ketogulonicigenium vulgare Y25
KEGG pathway kvu00780
Organism: Ketogulonicigenium vulgare Y25 (Prokaryotes > Bacteria > Alphaproteobacteria > Ketogulonicigenium)
Genes are placed on KEGG's reference pathway by orthology. The organism may not use every step.
Class: Metabolism > Metabolism of cofactors and vitamins

Biotin (vitamin H or vitamin B7) is the essential cofactor of biotin-dependent carboxylases, such as pyruvate carboxylase and acetyl-CoA carboxylase. Mammals cannot synthesize biotin, while in bacteria, fungi, and plants it is synthesized from pimelate thioester through different pathways. In E. coli and many organisms, pimelate thioester is derived from malonyl-ACP. The pathway starts with the methylation to malonyl-ACP methyl ester, followed by the fatty acid chain elongation cycle to form pimeloyl-ACP methyl ester, which is then demethylated to form pimeloyl-ACP. Pimeloyl-ACP is converted to biotin through the final four steps in the biotin bicyclic ring assembly, which are conserved among biotin-producing organisms. In B. subtilis, biotin is derived from pimeloyl-ACP formed by oxidative cleavage of long-chain acyl-ACPs. Some bacteria synthesize biotin from pimeloyl-CoA derived from pimelate. Biotin is covalently attached to biotin-dependent carboxylase by biotin protein ligase, also known as holocarboxylase synthase in mammals, to form an active holocarboxylase. After degradation of the biotinylated carboxylase into biocytin, it is further degraded by biotinidase to release free biotin, which is recycled in holocarboxylase synthesis. Biotin is catabolized by beta-oxidation of the valeric acid side chain or oxidation of sulfur in the heterocyclic ring.

## Pimeloyl-ACP biosynthesis, BioC-BioH pathway, malonyl-ACP => pimeloyl-ACP (module M00572, partly present)
(1) Malonyl-[acyl-carrier protein] => Malonyl-[acp] methyl ester. Reaction R09543. No gene is listed for this step.
(2) Malonyl-[acp] methyl ester => 3-Ketoglutaryl-[acp] methyl ester. Malonyl-[acp] methyl ester + Malonyl-[acyl-carrier protein] <=> 3-Ketoglutaryl-[acp] methyl ester + CO2 + Acyl-carrier protein (R10115, EC 2.3.1.179, 2.3.1.41). Catalysed by 3-oxoacyl-[acyl-carrier-protein] synthase I: EIO_0103; 3-oxoacyl-[acyl-carrier-protein] synthase II: EIO_1145.
(3) 3-Ketoglutaryl-[acp] methyl ester => 3-Hydroxyglutaryl-[acp] methyl ester. 3-Ketoglutaryl-[acp] methyl ester + NADPH + H+ <=> 3-Hydroxyglutaryl-[acp] methyl ester + NADP+ (R10116, EC 1.1.1.100). Catalysed by 3-oxoacyl-[acyl-carrier protein] reductase: EIO_1141, EIO_1845, EIO_2624.
(4) 3-Hydroxyglutaryl-[acp] methyl ester => Enoylglutaryl-[acp] methyl ester. 3-Hydroxyglutaryl-[acp] methyl ester <=> Enoylglutaryl-[acp] methyl ester + H2O (R10117, EC 4.2.1.59). Catalysed by 3-hydroxyacyl-[acyl-carrier-protein] dehydratase: fabZ (EIO_1562).
(5) Enoylglutaryl-[acp] methyl ester => Glutaryl-[acp] methyl ester. Enoylglutaryl-[acp] methyl ester + NADPH + H+ <=> Glutaryl-[acp] methyl ester + NADP+ (R10118, EC 1.3.1.10). Catalysed by enoyl-[acyl-carrier protein] reductase I: EIO_0102, EIO_1110.
(6) Glutaryl-[acp] methyl ester => 3-Ketopimeloyl-[acp] methyl ester. Glutaryl-[acp] methyl ester + Malonyl-[acyl-carrier protein] <=> 3-Ketopimeloyl-[acp] methyl ester + CO2 + Acyl-carrier protein (R10119, EC 2.3.1.179, 2.3.1.41). Catalysed by 3-oxoacyl-[acyl-carrier-protein] synthase I: EIO_0103; 3-oxoacyl-[acyl-carrier-protein] synthase II: EIO_1145.
(7) 3-Ketopimeloyl-[acp] methyl ester => 3-Hydroxypimeloyl-[acp] methyl ester. 3-Ketopimeloyl-[acp] methyl ester + NADPH + H+ <=> 3-Hydroxypimeloyl-[acp] methyl ester + NADP+ (R10120, EC 1.1.1.100). Catalysed by 3-oxoacyl-[acyl-carrier protein] reductase: EIO_1141, EIO_1845, EIO_2624.
(8) 3-Hydroxypimeloyl-[acp] methyl ester => Enoylpimeloyl-[acp] methyl ester. 3-Hydroxypimeloyl-[acp] methyl ester <=> Enoylpimeloyl-[acp] methyl ester + H2O (R10121, EC 4.2.1.59). Catalysed by 3-hydroxyacyl-[acyl-carrier-protein] dehydratase: fabZ.
(9) Enoylpimeloyl-[acp] methyl ester => Pimeloyl-[acyl-carrier protein] methyl ester. Enoylpimeloyl-[acp] methyl ester + NADPH + H+ <=> Pimeloyl-[acyl-carrier protein] methyl ester + NADP+ (R10122, EC 1.3.1.10). Catalysed by enoyl-[acyl-carrier protein] reductase I: EIO_0102, EIO_1110.
(10) Pimeloyl-[acyl-carrier protein] methyl ester => Pimeloyl-[acyl-carrier protein]. Reaction R09725. No gene is listed for this step.

## Further reactions
  Biotin => Biotinyl-5'-AMP. ATP + Biotin <=> Diphosphate + Biotinyl-5'-AMP (R01074, EC 6.3.4.15). Catalysed by BirA family transcriptional regulator, biotin operon repressor / biotin---[acetyl-CoA-carboxylase] ligase: EIO_2267.
  Biotinyl-5'-AMP => Holo-[carboxylase]. Biotinyl-5'-AMP + Apo-[carboxylase] <=> AMP + Holo-[carboxylase] (R05145, EC 6.3.4.15). Catalysed by BirA family transcriptional regulator, biotin operon repressor / biotin---[acetyl-CoA-carboxylase] ligase: EIO_2267.

## Compounds on the reference map, across all species
L-Lysine; Urea; Biotin; 7,8-Diaminononanoate; Pimeloyl-CoA; 8-Amino-7-oxononanoate; Malonyl-[acyl-carrier protein]; Biotinyl-CoA; Dethiobiotin; Pimelate; Biocytin; Biotinyl-5'-AMP; Holo-[carboxylase]; Malonyl-[acp] methyl ester; Pimeloyl-[acyl-carrier protein]; Pimeloyl-[acyl-carrier protein] methyl ester; 3-Ketoglutaryl-[acp] methyl ester; 3-Hydroxyglutaryl-[acp] methyl ester; Enoylglutaryl-[acp] methyl ester; Glutaryl-[acp] methyl ester; 3-Ketopimeloyl-[acp] methyl ester; 3-Hydroxypimeloyl-[acp] methyl ester; Enoylpimeloyl-[acp] methyl ester; Bisnorbiotin; Tetranorbiotin; Biotin sulfoxide; Biotin sulfone; Long-chain acyl-[acyl-carrier protein]; 8-Amino-7-(carboxyamino)nonanoate

## Related pathways
  Fatty acid biosynthesis; Lysine degradation
